superpathway of branched chain amino acid biosynthesis

Organism: Salvia miltiorrhiza Bunge
Source: RedsageCyc enzyme list, placed on PMN pathways by enzyme name (computationally predicted pathway/genome database)

Identifier: BRANCHED-CHAIN-AA-SYN-PWY
Synonyms: superpathway of L-leucine, L-valine, and L-isoleucine biosynthesis
Pathway class: Proteinogenic Amino Acid Biosynthesis
Sub-pathways: L-valine biosynthesis; L-isoleucine biosynthesis I (from threonine); L-leucine biosynthesis
Linked pathways: L-threonine -> L-threonine biosynthesis
Evidence in the reference record: computational

Reaction steps:
[L-valine biosynthesis]
1. H+ + 2 pyruvate => (S)-2-acetolactate + CO2 (EC 2.2.1.6; ACETOLACTSYN-RXN)
   enzyme: acetolactate synthase, encoded by SMIL_00007286, SMIL_00006590, SMIL_00003231, SMIL_00026811
2. (S)-2-acetolactate + NADPH + H+ => (2R)-2,3-dihydroxy-3-methylbutanoate + NADP+ (EC 1.1.1.86; ACETOLACTREDUCTOISOM-RXN)
   enzyme: (2R)-2,3-dihydroxy-3-methylbutanoate:NADP+ oxidoreductase (isomerizing), encoded by SMIL_00016498
3. (2R)-2,3-dihydroxy-3-methylbutanoate => 3-methyl-2-oxobutanoate + H2O (EC 4.2.1.9; DIHYDROXYISOVALDEHYDRAT-RXN)
   enzyme: 2,3-dihydroxy-isovalerate dehydratase, encoded by SMIL_00022039
4. L-glutamate + 3-methyl-2-oxobutanoate <=> L-valine + 2-oxoglutarate (EC 2.6.1.42; BRANCHED-CHAINAMINOTRANSFERVAL-RXN)
   no enzyme is linked to this step in the database
[L-leucine biosynthesis]
5. acetyl-CoA + 3-methyl-2-oxobutanoate + H2O => (2S)-2-isopropylmalate + coenzyme A + H+ (EC 2.3.3.13; 2-ISOPROPYLMALATESYN-RXN)
   enzyme: 2-isopropylmalate synthase, encoded by SMIL_00030450, SMIL_00004397, SMIL_00004398, SMIL_00004633
6. (2S)-2-isopropylmalate <=> 2-isopropylmaleate + H2O (EC 4.2.1.33; 3-ISOPROPYLMALISOM-RXN)
   enzyme: (2S)-2-isopropylmalate hydro-lyase (2-isopropylmaleate-forming), encoded by SMIL_00011400, SMIL_00024215, SMIL_00015396, SMIL_00030089, SMIL_00014789, SMIL_00020020, SMIL_00006074
7. 2-isopropylmaleate + H2O <=> (2R,3S)-3-isopropylmalate (EC 4.2.1.33; RXN-8991)
   enzyme: 3-isopropylmalate dehydratase, encoded by SMIL_00011400, SMIL_00024215, SMIL_00015396, SMIL_00030089, SMIL_00014789, SMIL_00020020, SMIL_00006074
8. (2R,3S)-3-isopropylmalate + NAD+ => (2S)-2-isopropyl-3-oxosuccinate + NADH + H+ (EC 1.1.1.85; 3-ISOPROPYLMALDEHYDROG-RXN)
   enzyme: 3-isopropylmalate dehydrogenase, encoded by SMIL_00022259, SMIL_00009276
9. H+ + (2S)-2-isopropyl-3-oxosuccinate => 4-methyl-2-oxopentanoate + CO2 (RXN-7800; spontaneous)
10. L-glutamate + 4-methyl-2-oxopentanoate <=> L-leucine + 2-oxoglutarate (EC 2.6.1.6, 2.6.1.42; BRANCHED-CHAINAMINOTRANSFERLEU-RXN)
   enzyme: leucine transaminase, encoded by SMIL_00028997, SMIL_00029334, SMIL_00026065, SMIL_00001969, SMIL_00001863
[L-isoleucine biosynthesis I (from threonine)]
11. L-threonine => (Z)-2-aminobutenoate + H2O (RXN-15122)
   enzyme: threonine deaminase, encoded by SMIL_00012659, SMIL_00018509
12. (Z)-2-aminobutenoate => 2-iminobutanoate (RXN-15121; spontaneous)
13. 2-iminobutanoate + H2O => 2-oxobutanoate + ammonium (EC 3.5.99.10; RXN-15123; spontaneous)
   follows step 11
14. H+ + pyruvate + 2-oxobutanoate => (S)-2-aceto-2-hydroxybutanoate + CO2 (EC 2.2.1.6; ACETOOHBUTSYN-RXN)
   no enzyme is linked to this step in the database
   follows step 11
15. H+ + (S)-2-aceto-2-hydroxybutanoate + NADPH => (R)-2,3-dihydroxy-3-methylpentanoate + NADP+ (EC 1.1.1.86; ACETOOHBUTREDUCTOISOM-RXN)
   no enzyme is linked to this step in the database
16. (R)-2,3-dihydroxy-3-methylpentanoate => (3S)-3-methyl-2-oxopentanoate + H2O (EC 4.2.1.9; DIHYDROXYMETVALDEHYDRAT-RXN)
   no enzyme is linked to this step in the database
17. L-glutamate + (3S)-3-methyl-2-oxopentanoate => L-isoleucine + 2-oxoglutarate (EC 2.6.1.42; BRANCHED-CHAINAMINOTRANSFERILEU-RXN)
   no enzyme is linked to this step in the database

Genes (26): SMIL_00007286, SMIL_00006590, SMIL_00003231, SMIL_00026811, SMIL_00016498, SMIL_00022039, SMIL_00030450, SMIL_00004397, SMIL_00004398, SMIL_00004633, SMIL_00011400, SMIL_00024215, SMIL_00015396, SMIL_00030089, SMIL_00014789, SMIL_00020020, SMIL_00006074, SMIL_00022259, SMIL_00009276, SMIL_00028997, SMIL_00029334, SMIL_00026065, SMIL_00001969, SMIL_00001863, SMIL_00012659, SMIL_00018509
